# Protein biosynthesis > organelle machinery > mitochondrial ribosome biogenesis > large ribosomal subunit proteome > component uL3m

Organism: Lotus japonicus
Source: MapMan bin assignment (MapMan store resource 543)

Genes assigned to this bin (1):
- lotjagi3g1v0435200

Identifier: 17.6.1.2.3
Parent bin: Protein biosynthesis > organelle machinery > mitochondrial ribosome biogenesis > large ribosomal subunit proteome
